EMBL GEMs Haemophilus paracuniculus CCUG 43573: Glycerophospholipid metabolism
Organism: Haemophilus paracuniculus CCUG 43573
138 reactions and 14 genes.
The model file names no subsystems; reactions are grouped by the subsystem or pathway that their identifiers have in BiGG, VMH, KEGG or MetaCyc, so a group may be only a fragment of its pathway.

1. Acyl-(acyl carrier protein):phosphate acyltransferase (C12:0)
   Dodecanoyl-ACP (n-C12:0ACP) + H+ + Phosphate -> Acyl carrier protein + Dodecanoly-phosphate (n-C12:0)  (cytosol)
   Genes: WP_078236316.1 and WP_078236385.1

2. Acyl-phosphate:glycerol-3-phosphate acyltransferase (C12:0)
   Dodecanoly-phosphate (n-C12:0) + Glycerol 3-phosphate -> 1-dodecanoyl-sn-glycerol 3-phosphate + H+ + Phosphate  (cytosol)
   Genes: WP_078236454.1

3. 1-tetradecanoyl-sn-glycerol 3-phosphate O-acyltransferase (n-C12:0), EC 2.3.1.51
   1-dodecanoyl-sn-glycerol 3-phosphate + Dodecanoyl-ACP (n-C12:0ACP) -> Acyl carrier protein + 1,2-didodecanoyl-sn-glycerol 3-phosphate  (cytosol)
   Genes: WP_078237080.1

4. CDP-diacylglycerol synthetase (n-C12:0), EC 2.7.7.41
   CTP + H+ + 1,2-didodecanoyl-sn-glycerol 3-phosphate -> CDP-1,2-didodecanoylglycerol + Diphosphate  (cytosol)
   Genes: WP_078236212.1

5. Phosphatidylglycerol synthase (n-C12:0), EC 2.7.8.5
   CDP-1,2-didodecanoylglycerol + Glycerol 3-phosphate -> CMP + H+ + Phosphatidylglycerophosphate (didodecanoyl, n-C12:0)  (cytosol)
   Genes: WP_078236196.1

6. Phosphatidylglycerol phosphate phosphatase (n-C14:0), EC 3.1.3.27
   H2O + Phosphatidylglycerophosphate (didodecanoyl, n-C12:0) -> Phosphatidylglycerol (didodecanoyl, n-C12:0) + Phosphate  (cytosol)
   Genes: WP_078236208.1 or WP_078236604.1

7. Phosphatidylserine syntase (n-C12:0), EC 2.7.8.8
   CDP-1,2-didodecanoylglycerol + L-Serine -> CMP + H+ + Phosphatidylserine (didodecanoyl, n-C12:0)  (cytosol)
   Genes: WP_078237403.1

8. Phosphatidylserine decarboxylase (n-C12:0), EC 4.1.1.65
   H+ + Phosphatidylserine (didodecanoyl, n-C12:0) -> CO2 + Phosphatidylethanolamine (didodecanoyl, n-C12:0)  (cytosol)
   Genes: WP_078236347.1

9. Phosphatidate phosphatase (n-C12:0)
   H2O + 1,2-didodecanoyl-sn-glycerol 3-phosphate -> 1,2-Diacyl-sn-glycerol (didodecanoyl, n-C12:0) + Phosphate  (cytosol)
   Genes: WP_078236208.1

10. Diacylglycerol kinase (n-C12:0)
   1,2-Diacyl-sn-glycerol (didodecanoyl, n-C12:0) + ATP -> ADP + H+ + 1,2-didodecanoyl-sn-glycerol 3-phosphate  (cytosol)
   Genes: WP_078236843.1

11. Acyl-(acyl carrier protein):phosphate acyltransferase (C14:0)
   H+ + Myristoyl-ACP (n-C14:0ACP) + Phosphate -> Acyl carrier protein + Tetradecanoyl-phosphate (n-C14:0)  (cytosol)
   Genes: WP_078236316.1 and WP_078236385.1

12. Acyl-phosphate:glycerol-3-phosphate acyltransferase (C14:0)
   Glycerol 3-phosphate + Tetradecanoyl-phosphate (n-C14:0) -> 1-tetradecanoyl-sn-glycerol 3-phosphate + H+ + Phosphate  (cytosol)
   Genes: WP_078236454.1

13. 1-tetradecanoyl-sn-glycerol 3-phosphate O-acyltransferase (n-C14:0), EC 2.3.1.51
   1-tetradecanoyl-sn-glycerol 3-phosphate + Myristoyl-ACP (n-C14:0ACP) -> Acyl carrier protein + 1,2-ditetradecanoyl-sn-glycerol 3-phosphate  (cytosol)
   Genes: WP_078237080.1

14. CDP-diacylglycerol synthetase (n-C14:0), EC 2.7.7.41
   CTP + H+ + 1,2-ditetradecanoyl-sn-glycerol 3-phosphate -> CDP-1,2-ditetradecanoylglycerol + Diphosphate  (cytosol)
   Genes: WP_078236212.1

15. Phosphatidylglycerol synthase (n-C14:0)
   CDP-1,2-ditetradecanoylglycerol + Glycerol 3-phosphate -> CMP + H+ + Phosphatidylglycerophosphate (ditetradecanoyl, n-C14:0)  (cytosol)
   Genes: WP_078236196.1

16. Phosphatidylglycerol phosphate phosphatase (n-C14:0)
   H2O + Phosphatidylglycerophosphate (ditetradecanoyl, n-C14:0) -> Phosphatidylglycerol (ditetradecanoyl, n-C14:0) + Phosphate  (cytosol)
   Genes: WP_078236208.1 or WP_078236604.1

17. Phosphatidylserine syntase (n-C14:0)
   CDP-1,2-ditetradecanoylglycerol + L-Serine -> CMP + H+ + Phosphatidylserine (ditetradecanoyl, n-C14:0)  (cytosol)
   Genes: WP_078237403.1

18. Phosphatidylserine decarboxylase (n-C14:0)
   H+ + Phosphatidylserine (ditetradecanoyl, n-C14:0) -> CO2 + Phosphatidylethanolamine (ditetradecanoyl, n-C14:0)  (cytosol)
   Genes: WP_078236347.1

19. Phosphatidate phosphatase (n-C14:0)
   H2O + 1,2-ditetradecanoyl-sn-glycerol 3-phosphate -> 1,2-Diacyl-sn-glycerol (ditetradecanoyl, n-C14:0) + Phosphate  (cytosol)
   Genes: WP_078236208.1

20. Diacylglycerol kinase (n-C14:0)
   1,2-Diacyl-sn-glycerol (ditetradecanoyl, n-C14:0) + ATP -> ADP + H+ + 1,2-ditetradecanoyl-sn-glycerol 3-phosphate  (cytosol)
   Genes: WP_078236843.1

21. Acyl-(acyl carrier protein):phosphate acyltransferase (C14:1)
   H+ + Phosphate + Cis-tetradec-7-enoyl-[acyl-carrier protein] (n-C14:1) -> Acyl carrier protein + Tetradecanoyl-phosphate (n-C14:1)  (cytosol)
   Genes: WP_078236316.1 and WP_078236385.1

22. Acyl-phosphate:glycerol-3-phosphate acyltransferase (C14:1)
   Glycerol 3-phosphate + Tetradecanoyl-phosphate (n-C14:1) -> 1-tetradec-7-enoyl-sn-glycerol 3-phosphate + H+ + Phosphate  (cytosol)
   Genes: WP_078236454.1

23. 1-tetradec-7-enoyl-sn-glycerol 3-phosphate O-acyltransferase (n-C14:1), EC 2.3.1.51
   1-tetradec-7-enoyl-sn-glycerol 3-phosphate + Cis-tetradec-7-enoyl-[acyl-carrier protein] (n-C14:1) -> Acyl carrier protein + 1,2-ditetradec-7-enoyl-sn-glycerol 3-phosphate  (cytosol)
   Genes: WP_078237080.1

24. CDP-diacylglycerol synthetase (n-C14:1), EC 2.7.7.41
   CTP + H+ + 1,2-ditetradec-7-enoyl-sn-glycerol 3-phosphate -> CDP-1,2-ditetradec-7-enoylglycerol + Diphosphate  (cytosol)
   Genes: WP_078236212.1

25. Phosphatidylglycerol synthase (n-C14:1)
   CDP-1,2-ditetradec-7-enoylglycerol + Glycerol 3-phosphate -> CMP + H+ + Phosphatidylglycerophosphate (ditetradec-7-enoyl, n-C14:1)  (cytosol)
   Genes: WP_078236196.1

26. Phosphatidylglycerol phosphate phosphatase (n-C14:1)
   H2O + Phosphatidylglycerophosphate (ditetradec-7-enoyl, n-C14:1) -> Phosphatidylglycerol (ditetradec-7-enoyl, n-C14:1) + Phosphate  (cytosol)
   Genes: WP_078236208.1 or WP_078236604.1

27. Phosphatidylserine syntase (n-C14:1)
   CDP-1,2-ditetradec-7-enoylglycerol + L-Serine -> CMP + H+ + Phosphatidylserine (ditetradec-7-enoyl, n-C14:1)  (cytosol)
   Genes: WP_078237403.1

28. Phosphatidylserine decarboxylase (n-C14:1)
   H+ + Phosphatidylserine (ditetradec-7-enoyl, n-C14:1) -> CO2 + Phosphatidylethanolamine (ditetradec-7-enoyl, n-C14:1)  (cytosol)
   Genes: WP_078236347.1

29. Phosphatidate phosphatase (n-C14:1)
   H2O + 1,2-ditetradec-7-enoyl-sn-glycerol 3-phosphate -> 1,2-Diacyl-sn-glycerol (ditetradec-7-enoyl, n-C14:1) + Phosphate  (cytosol)
   Genes: WP_078236208.1

30. Diacylglycerol kinase (n-C14:1)
   1,2-Diacyl-sn-glycerol (ditetradec-7-enoyl, n-C14:1) + ATP -> ADP + H+ + 1,2-ditetradec-7-enoyl-sn-glycerol 3-phosphate  (cytosol)
   Genes: WP_078236843.1

31. Acyl-(acyl carrier protein):phosphate acyltransferase (C16:0)
   H+ + Palmitoyl-ACP (n-C16:0ACP) + Phosphate -> Acyl carrier protein + Hexadecanoyl-phosphate (n-C16:0)  (cytosol)
   Genes: WP_078236316.1 and WP_078236385.1

32. Acyl-phosphate:glycerol-3-phosphate acyltransferase (C16:0)
   Glycerol 3-phosphate + Hexadecanoyl-phosphate (n-C16:0) -> 1-hexadecanoyl-sn-glycerol 3-phosphate + H+ + Phosphate  (cytosol)
   Genes: WP_078236454.1

33. 1-hexadecanoyl-sn-glycerol 3-phosphate O-acyltransferase (n-C16:0), EC 2.3.1.51
   1-hexadecanoyl-sn-glycerol 3-phosphate + Palmitoyl-ACP (n-C16:0ACP) -> Acyl carrier protein + 1,2-dihexadecanoyl-sn-glycerol 3-phosphate  (cytosol)
   Genes: WP_078237080.1

34. CDP-diacylglycerol synthetase (n-C16:0), EC 2.7.7.41
   CTP + H+ + 1,2-dihexadecanoyl-sn-glycerol 3-phosphate -> CDP-1,2-dihexadecanoylglycerol + Diphosphate  (cytosol)
   Genes: WP_078236212.1

35. Phosphatidylglycerol synthase (n-C16:0), EC 2.7.8.5
   CDP-1,2-dihexadecanoylglycerol + Glycerol 3-phosphate -> CMP + H+ + Phosphatidylglycerophosphate (dihexadecanoyl, n-C16:0)  (cytosol)
   Genes: WP_078236196.1

36. Phosphatidylglycerol phosphate phosphatase (n-C16:0), EC 3.1.3.27
   H2O + Phosphatidylglycerophosphate (dihexadecanoyl, n-C16:0) -> Phosphatidylglycerol (dihexadecanoyl, n-C16:0) + Phosphate  (cytosol)
   Genes: WP_078236208.1 or WP_078236604.1

37. Phosphatidylserine syntase (n-C16:0), EC 2.7.8.8
   CDP-1,2-dihexadecanoylglycerol + L-Serine -> CMP + H+ + Phosphatidylserine (dihexadecanoyl, n-C16:0)  (cytosol)
   Genes: WP_078237403.1

38. Phosphatidylserine decarboxylase (n-C16:0), EC 4.1.1.65
   H+ + Phosphatidylserine (dihexadecanoyl, n-C16:0) -> CO2 + Phosphatidylethanolamine (dihexadecanoyl, n-C16:0)  (cytosol)
   Genes: WP_078236347.1

39. Phosphatidate phosphatase (n-C16:0), EC 3.1.3.4
   H2O + 1,2-dihexadecanoyl-sn-glycerol 3-phosphate -> 1,2-Diacyl-sn-glycerol (dihexadecanoyl, n-C16:0) + Phosphate  (cytosol)
   Genes: WP_078236208.1

40. Diacylglycerol kinase (n-C16:0), EC 2.7.1.107
   1,2-Diacyl-sn-glycerol (dihexadecanoyl, n-C16:0) + ATP -> ADP + H+ + 1,2-dihexadecanoyl-sn-glycerol 3-phosphate  (cytosol)
   Genes: WP_078236843.1

41. Acyl-(acyl carrier protein):phosphate acyltransferase (C16:1)
   H+ + Cis-hexadec-9-enoyl-[acyl-carrier protein] (n-C16:1) + Phosphate -> Acyl carrier protein + Hexadecanoyl-phosphate (n-C16:1)  (cytosol)
   Genes: WP_078236316.1 and WP_078236385.1

42. Acyl-phosphate:glycerol-3-phosphate acyltransferase (C16:1)
   Glycerol 3-phosphate + Hexadecanoyl-phosphate (n-C16:1) -> 1-hexadec-9-enoyl-sn-glycerol 3-phosphate + H+ + Phosphate  (cytosol)
   Genes: WP_078236454.1

43. 1-hexadec-7-enoyl-sn-glycerol 3-phosphate O-acyltransferase (n-C16:1), EC 2.3.1.51
   1-hexadec-9-enoyl-sn-glycerol 3-phosphate + Cis-hexadec-9-enoyl-[acyl-carrier protein] (n-C16:1) -> Acyl carrier protein + 1,2-dihexadec-9-enoyl-sn-glycerol 3-phosphate  (cytosol)
   Genes: WP_078237080.1

44. CDP-diacylglycerol synthetase (n-C16:1), EC 2.7.7.41
   CTP + H+ + 1,2-dihexadec-9-enoyl-sn-glycerol 3-phosphate -> CDP-1,2-dihexadec-9-enoylglycerol + Diphosphate  (cytosol)
   Genes: WP_078236212.1

45. Phosphatidylglycerol synthase (n-C16:1), EC 2.7.8.5
   CDP-1,2-dihexadec-9-enoylglycerol + Glycerol 3-phosphate -> CMP + H+ + Phosphatidylglycerophosphate (dihexadec-9-enoyl, n-C16:1)  (cytosol)
   Genes: WP_078236196.1

46. Phosphatidylglycerol phosphate phosphatase (n-C16:1), EC 3.1.3.27
   H2O + Phosphatidylglycerophosphate (dihexadec-9-enoyl, n-C16:1) -> Phosphatidylglycerol (dihexadec-9-enoyl, n-C16:1) + Phosphate  (cytosol)
   Genes: WP_078236208.1 or WP_078236604.1

47. Phosphatidylserine syntase (n-C16:1), EC 2.7.8.8
   CDP-1,2-dihexadec-9-enoylglycerol + L-Serine -> CMP + H+ + Phosphatidylserine (dihexadec-9-enoyl, n-C16:1)  (cytosol)
   Genes: WP_078237403.1

48. Phosphatidylserine decarboxylase (n-C16:1), EC 4.1.1.65
   H+ + Phosphatidylserine (dihexadec-9-enoyl, n-C16:1) -> CO2 + Phosphatidylethanolamine (dihexadec-9enoyl, n-C16:1)  (cytosol)
   Genes: WP_078236347.1

49. Phosphatidate phosphatase (n-C16:1)
   H2O + 1,2-dihexadec-9-enoyl-sn-glycerol 3-phosphate -> 1,2-Diacyl-sn-glycerol (dihexadec-9-enoyl, n-C16:1) + Phosphate  (cytosol)
   Genes: WP_078236208.1

50. Diacylglycerol kinase (n-C16:1)
   1,2-Diacyl-sn-glycerol (dihexadec-9-enoyl, n-C16:1) + ATP -> ADP + H+ + 1,2-dihexadec-9-enoyl-sn-glycerol 3-phosphate  (cytosol)
   Genes: WP_078236843.1

51. Acyl-(acyl carrier protein):phosphate acyltransferase (C18:0)
   H+ + Octadecanoyl-ACP (n-C18:0ACP) + Phosphate -> Acyl carrier protein + Octadecanoyl-phosphate (n-C18:0)  (cytosol)
   Genes: WP_078236316.1 and WP_078236385.1

52. Acyl-phosphate:glycerol-3-phosphate acyltransferase (C18:0)
   Glycerol 3-phosphate + Octadecanoyl-phosphate (n-C18:0) -> 1-octadecanoyl-sn-glycerol 3-phosphate + H+ + Phosphate  (cytosol)
   Genes: WP_078236454.1

53. 1-octadecanoyl-sn-glycerol 3-phosphate O-acyltransferase (n-C18:0), EC 2.3.1.51
   1-octadecanoyl-sn-glycerol 3-phosphate + Octadecanoyl-ACP (n-C18:0ACP) -> Acyl carrier protein + 1,2-dioctadecanoyl-sn-glycerol 3-phosphate  (cytosol)
   Genes: WP_078237080.1

54. CDP-diacylglycerol synthetase (n-C18:0), EC 2.7.7.41
   CTP + H+ + 1,2-dioctadecanoyl-sn-glycerol 3-phosphate -> CDP-1,2-dioctadecanoylglycerol + Diphosphate  (cytosol)
   Genes: WP_078236212.1

55. Phosphatidylglycerol synthase (n-C18:0), EC 2.7.8.5
   CDP-1,2-dioctadecanoylglycerol + Glycerol 3-phosphate -> CMP + H+ + Phosphatidylglycerophosphate (dioctadecanoyl, n-C18:0)  (cytosol)
   Genes: WP_078236196.1

56. Phosphatidylglycerol phosphate phosphatase (n-C18:0), EC 3.1.3.27
   H2O + Phosphatidylglycerophosphate (dioctadecanoyl, n-C18:0) -> Phosphatidylglycerol (dioctadecanoyl, n-C18:0) + Phosphate  (cytosol)
   Genes: WP_078236208.1 or WP_078236604.1

57. Phosphatidylserine syntase (n-C18:0), EC 2.7.8.8
   CDP-1,2-dioctadecanoylglycerol + L-Serine -> CMP + H+ + Phosphatidylserine (dioctadecanoyl, n-C18:0)  (cytosol)
   Genes: WP_078237403.1

58. Phosphatidylserine decarboxylase (n-C18:0), EC 4.1.1.65
   H+ + Phosphatidylserine (dioctadecanoyl, n-C18:0) -> CO2 + Phosphatidylethanolamine (dioctadecanoyl, n-C18:0)  (cytosol)
   Genes: WP_078236347.1

59. Phosphatidate phosphatase (n-C18:0)
   H2O + 1,2-dioctadecanoyl-sn-glycerol 3-phosphate -> 1,2-Diacyl-sn-glycerol (dioctadecanoyl, n-C18:0) + Phosphate  (cytosol)
   Genes: WP_078236208.1

60. Diacylglycerol kinase (n-C18:0)
   1,2-Diacyl-sn-glycerol (dioctadecanoyl, n-C18:0) + ATP -> ADP + H+ + 1,2-dioctadecanoyl-sn-glycerol 3-phosphate  (cytosol)
   Genes: WP_078236843.1

61. Acyl-(acyl carrier protein):phosphate acyltransferase (C18:1)
   H+ + Cis-octadec-11-enoyl-[acyl-carrier protein] (n-C18:1) + Phosphate -> Acyl carrier protein + Octadecanoyl-phosphate (n-C18:1)  (cytosol)
   Genes: WP_078236316.1 and WP_078236385.1

62. Acyl-phosphate:glycerol-3-phosphate acyltransferase (C18:1)
   Glycerol 3-phosphate + Octadecanoyl-phosphate (n-C18:1) -> 1-octadec-11-enoyl-sn-glycerol 3-phosphate + H+ + Phosphate  (cytosol)
   Genes: WP_078236454.1

63. 1-octadec-7-enoyl-sn-glycerol 3-phosphate O-acyltransferase (n-C18:1), EC 2.3.1.51
   1-octadec-11-enoyl-sn-glycerol 3-phosphate + Cis-octadec-11-enoyl-[acyl-carrier protein] (n-C18:1) -> Acyl carrier protein + 1,2-dioctadec-11-enoyl-sn-glycerol 3-phosphate  (cytosol)
   Genes: WP_078237080.1

64. CDP-diacylglycerol synthetase (n-C18:1), EC 2.7.7.41
   CTP + H+ + 1,2-dioctadec-11-enoyl-sn-glycerol 3-phosphate -> CDP-1,2-dioctadec-11-enoylglycerol + Diphosphate  (cytosol)
   Genes: WP_078236212.1

65. Phosphatidylglycerol synthase (n-C18:1), EC 2.7.8.5
   CDP-1,2-dioctadec-11-enoylglycerol + Glycerol 3-phosphate -> CMP + H+ + Phosphatidylglycerophosphate (dioctadec-11-enoyl, n-C18:1)  (cytosol)
   Genes: WP_078236196.1

66. Phosphatidylglycerol phosphate phosphatase (n-C18:1), EC 3.1.3.27
   H2O + Phosphatidylglycerophosphate (dioctadec-11-enoyl, n-C18:1) -> Phosphatidylglycerol (dioctadec-11-enoyl, n-C18:1) + Phosphate  (cytosol)
   Genes: WP_078236208.1 or WP_078236604.1

67. Phosphatidylserine syntase (n-C18:1), EC 2.7.8.8
   CDP-1,2-dioctadec-11-enoylglycerol + L-Serine -> CMP + H+ + Phosphatidylserine (dioctadec-11-enoyl, n-C18:1)  (cytosol)
   Genes: WP_078237403.1

68. Phosphatidylserine decarboxylase (n-C18:1), EC 4.1.1.65
   H+ + Phosphatidylserine (dioctadec-11-enoyl, n-C18:1) -> CO2 + Phosphatidylethanolamine (dioctadec-11-enoyl, n-C18:1)  (cytosol)
   Genes: WP_078236347.1

69. Phosphatidate phosphatase (n-C18:1)
   H2O + 1,2-dioctadec-11-enoyl-sn-glycerol 3-phosphate -> 1,2-Diacyl-sn-glycerol (dioctadec-11-enoyl, n-C18:1) + Phosphate  (cytosol)
   Genes: WP_078236208.1

70. Diacylglycerol kinase (n-C18:1)
   1,2-Diacyl-sn-glycerol (dioctadec-11-enoyl, n-C18:1) + ATP -> ADP + H+ + 1,2-dioctadec-11-enoyl-sn-glycerol 3-phosphate  (cytosol)
   Genes: WP_078236843.1

71. Glycerol-3-phosphate dehydrogenase (NADP), EC 1.1.1.94
   Dihydroxyacetone phosphate + H+ + NADPH -> Glycerol 3-phosphate + NADP+  (cytosol)
   Genes: WP_078237559.1

72. Glycerol-3-phosphate acyltransferase (C12:0), EC 2.3.1.15
   Dodecanoyl-ACP (n-C12:0ACP) + Glycerol 3-phosphate -> 1-dodecanoyl-sn-glycerol 3-phosphate + Acyl carrier protein  (cytosol)
   Genes: WP_078237220.1 or (WP_078236316.1 and WP_078237220.1)

73. Glycerol-3-phosphate acyltransferase (C14:0), EC 2.3.1.15
   Glycerol 3-phosphate + Myristoyl-ACP (n-C14:0ACP) -> 1-tetradecanoyl-sn-glycerol 3-phosphate + Acyl carrier protein  (cytosol)
   Genes: WP_078237220.1 or (WP_078236316.1 and WP_078237220.1)

74. Glycerol-3-phosphate acyltransferase (C14:1), EC 2.3.1.15
   Glycerol 3-phosphate + Cis-tetradec-7-enoyl-[acyl-carrier protein] (n-C14:1) -> 1-tetradec-7-enoyl-sn-glycerol 3-phosphate + Acyl carrier protein  (cytosol)
   Genes: WP_078237220.1 or (WP_078236316.1 and WP_078237220.1)

75. Glycerol-3-phosphate acyltransferase (C16:0), EC 2.3.1.15
   Glycerol 3-phosphate + Palmitoyl-ACP (n-C16:0ACP) -> 1-hexadecanoyl-sn-glycerol 3-phosphate + Acyl carrier protein  (cytosol)
   Genes: WP_078237220.1 or (WP_078236316.1 and WP_078237220.1)

76. Glycerol-3-phosphate acyltransferase (C16:1), EC 2.3.1.15
   Glycerol 3-phosphate + Cis-hexadec-9-enoyl-[acyl-carrier protein] (n-C16:1) -> 1-hexadec-9-enoyl-sn-glycerol 3-phosphate + Acyl carrier protein  (cytosol)
   Genes: WP_078237220.1 or (WP_078236316.1 and WP_078237220.1)

77. Glycerol-3-phosphate acyltransferase (C18:0), EC 2.3.1.15
   Glycerol 3-phosphate + Octadecanoyl-ACP (n-C18:0ACP) -> 1-octadecanoyl-sn-glycerol 3-phosphate + Acyl carrier protein  (cytosol)
   Genes: WP_078237220.1 or (WP_078236316.1 and WP_078237220.1)

78. Glycerol-3-phosphate acyltransferase (C18:1), EC 2.3.1.15
   Glycerol 3-phosphate + Cis-octadec-11-enoyl-[acyl-carrier protein] (n-C18:1) -> 1-octadec-11-enoyl-sn-glycerol 3-phosphate + Acyl carrier protein  (cytosol)
   Genes: WP_078237220.1 or (WP_078236316.1 and WP_078237220.1)

79. Glycerophosphodiester phosphodiesterase (Glycerophosphocholine), EC 3.1.4.46
   Sn-Glycero-3-phosphocholine + H2O -> Choline + Glycerol 3-phosphate + H+  (cytosol)
   Genes: WP_078235943.1

80. Glycerophosphodiester phosphodiesterase (Glycerophosphocholine), EC 3.1.4.46
   Sn-Glycero-3-phosphocholine + H2O -> Choline + Glycerol 3-phosphate + H+  (periplasm)
   Genes: WP_078235943.1

81. Glycerophosphodiester phosphodiesterase (Glycerophosphoserine), EC 3.1.4.46
   Glycerophosphoserine + H2O -> Glycerol 3-phosphate + H+ + L-Serine  (cytosol)
   Genes: WP_078235943.1

82. Glycerophosphodiester phosphodiesterase (Glycerophosphoserine), EC 3.1.4.46
   Glycerophosphoserine + H2O -> Glycerol 3-phosphate + H+ + L-Serine  (periplasm)
   Genes: WP_078235943.1

83. Glycerophosphodiester phosphodiesterase (Glycerophosphoinositol), EC 3.1.4.44
   Sn-Glycero-3-phospho-1-inositol + H2O -> Glycerol 3-phosphate + H+ + Myo-Inositol  (cytosol)
   Genes: WP_078235943.1

84. Glycerophosphodiester phosphodiesterase (Glycerophosphoinositol), EC 3.1.4.44
   Sn-Glycero-3-phospho-1-inositol + H2O -> Glycerol 3-phosphate + H+ + Myo-Inositol  (periplasm)
   Genes: WP_078235943.1

85. Lysophospholipase L2 (2-acylglycerophosphoethanolamine, n-C14:1)
   2-Acyl-sn-glycero-3-phosphoethanolamine (n-C14:1) + H2O -> Sn-Glycero-3-phosphoethanolamine + H+ + Tetradecenoate (n-C14:1)  (cytosol)

86. Glycerophosphodiester phosphodiesterase (Glycerophosphoethanolamine), EC 3.1.4.46
   Sn-Glycero-3-phosphoethanolamine + H2O -> Ethanolamine + Glycerol 3-phosphate + H+  (cytosol)
   Genes: WP_078235943.1

87. Lysophospholipase L2 (2-acylglycerophosphoglycerol, n-C14:1)
   2-Acyl-sn-glycero-3-phosphoglycerol (n-C14:1) + H2O -> Glycerophosphoglycerol + H+ + Tetradecenoate (n-C14:1)  (cytosol)

88. Glycerophosphodiester phosphodiesterase (Glycerophosphoglycerol), EC 3.1.4.46
   Glycerophosphoglycerol + H2O -> Glycerol + Glycerol 3-phosphate + H+  (cytosol)
   Genes: WP_078235943.1

89. Lysophospholipase L2 (2-acylglycerophosphoglycerol, n-C16:1)
   2-Acyl-sn-glycero-3-phosphoglycerol (n-C16:1) + H2O -> Glycerophosphoglycerol + H+ + Hexadecenoate (n-C16:1)  (cytosol)

90. 2-acyl-glycerophospho-glycerol acyltransferase (n-C16:1)
   2-Acyl-sn-glycero-3-phosphoglycerol (n-C16:1) + ATP + Hexadecenoate (n-C16:1) -> AMP + Phosphatidylglycerol (dihexadec-9-enoyl, n-C16:1) + Diphosphate  (cytosol)

91. Lysophospholipase L2 (2-acylglycerophosphoglycerol, n-C18:0)
   2-Acyl-sn-glycero-3-phosphoglycerol (n-C18:0) + H2O -> Glycerophosphoglycerol + H+ + Octadecanoate (n-C18:0)  (cytosol)

92. 2-acyl-glycerophospho-glycerol acyltransferase (n-C18:0)
   2-Acyl-sn-glycero-3-phosphoglycerol (n-C18:0) + ATP + Octadecanoate (n-C18:0) -> AMP + Phosphatidylglycerol (dioctadecanoyl, n-C18:0) + Diphosphate  (cytosol)

93. Phosphatidate phosphatase (periplasmic, n-C16:1)
   H2O + 1,2-dihexadec-9-enoyl-sn-glycerol 3-phosphate -> 1,2-Diacyl-sn-glycerol (dihexadec-9-enoyl, n-C16:1) + Phosphate  (periplasm)
   Genes: WP_078236208.1

94. Phosphatidate phosphatase (periplasmic, n-C18:1)
   H2O + 1,2-dioctadec-11-enoyl-sn-glycerol 3-phosphate -> 1,2-Diacyl-sn-glycerol (dioctadec-11-enoyl, n-C18:1) + Phosphate  (periplasm)
   Genes: WP_078236208.1

95. Phosphatidylglycerol phosphate phosphatase (periplasm, n-C14:0), EC 3.1.3.27
   H2O + Phosphatidylglycerophosphate (didodecanoyl, n-C12:0) -> Phosphatidylglycerol (didodecanoyl, n-C12:0) + Phosphate  (periplasm)
   Genes: WP_078236208.1 or WP_078236604.1

96. Cardiolipin synthase (periplasmic, n-C12:0)
   2 Phosphatidylglycerol (didodecanoyl, n-C12:0) <-> Cardiolipin (tetradodecanoyl, n-C12:0) + Glycerol  (periplasm)

97. Cardiolipin hydrolase (periplasm, n-C12:0)
   Cardiolipin (tetradodecanoyl, n-C12:0) + H2O -> H+ + 1,2-didodecanoyl-sn-glycerol 3-phosphate + Phosphatidylglycerol (didodecanoyl, n-C12:0)  (periplasm)

98. Phosphatidate phosphatase (periplasmic, n-C12:0)
   H2O + 1,2-didodecanoyl-sn-glycerol 3-phosphate -> 1,2-Diacyl-sn-glycerol (didodecanoyl, n-C12:0) + Phosphate  (periplasm)
   Genes: WP_078236208.1

99. Phospholipase A2 (phosphatidylglycerol, n-C12:0) (periplasm)
   H2O + Phosphatidylglycerol (didodecanoyl, n-C12:0) -> 1-Acyl-sn-glycero-3-phosphoglycerol (n-C12:0) + Dodecanoate (n-C12:0) + H+  (periplasm)

100. Lysophospholipase L1 (2-acylglycerophosphoglycerol, n-C12:0) (periplasm)
   1-Acyl-sn-glycero-3-phosphoglycerol (n-C12:0) + H2O -> Dodecanoate (n-C12:0) + Glycerophosphoglycerol + H+  (periplasm)

101. Glycerophosphodiester phosphodiesterase (Glycerophosphoglycerol), EC 3.1.4.46
   Glycerophosphoglycerol + H2O -> Glycerol + Glycerol 3-phosphate + H+  (periplasm)
   Genes: WP_078235943.1

102. Cardiolipin synthase (periplasmic, n-C14:0)
   2 Phosphatidylglycerol (ditetradecanoyl, n-C14:0) <-> Cardiolipin (tetratetradecanoyl, n-C14:0) + Glycerol  (periplasm)

103. Cardiolipin hydrolase (periplasm, n-C14:0)
   Cardiolipin (tetratetradecanoyl, n-C14:0) + H2O -> H+ + 1,2-ditetradecanoyl-sn-glycerol 3-phosphate + Phosphatidylglycerol (ditetradecanoyl, n-C14:0)  (periplasm)

104. Phosphatidate phosphatase (periplasmic, n-C14:0)
   H2O + 1,2-ditetradecanoyl-sn-glycerol 3-phosphate -> 1,2-Diacyl-sn-glycerol (ditetradecanoyl, n-C14:0) + Phosphate  (periplasm)
   Genes: WP_078236208.1

105. Phospholipase A2 (phosphatidylglycerol, n-C14:0) (periplasm)
   H2O + Phosphatidylglycerol (ditetradecanoyl, n-C14:0) -> 1-Acyl-sn-glycero-3-phosphoglycerol (n-C14:0) + H+ + Tetradecanoate (n-C14:0)  (periplasm)

106. Lysophospholipase L1 (2-acylglycerophosphoglycerol, n-C14:0) (periplasm)
   1-Acyl-sn-glycero-3-phosphoglycerol (n-C14:0) + H2O -> Glycerophosphoglycerol + H+ + Tetradecanoate (n-C14:0)  (periplasm)

107. Cardiolipin synthase (periplasmic, n-C14:1)
   2 Phosphatidylglycerol (ditetradec-7-enoyl, n-C14:1) <-> Cardiolipin (tetratetradec-7-enoyl, n-C14:1) + Glycerol  (periplasm)

108. Cardiolipin hydrolase (periplasm, n-C14:1)
   Cardiolipin (tetratetradec-7-enoyl, n-C14:1) + H2O -> H+ + 1,2-ditetradec-7-enoyl-sn-glycerol 3-phosphate + Phosphatidylglycerol (ditetradec-7-enoyl, n-C14:1)  (periplasm)

109. Phosphatidate phosphatase (periplasmic, n-C14:1)
   H2O + 1,2-ditetradec-7-enoyl-sn-glycerol 3-phosphate -> 1,2-Diacyl-sn-glycerol (ditetradec-7-enoyl, n-C14:1) + Phosphate  (periplasm)
   Genes: WP_078236208.1

110. Phospholipase A1 (phosphatidylglycerol, n-C14:1) (periplasm)
   H2O + Phosphatidylglycerol (ditetradec-7-enoyl, n-C14:1) -> 2-Acyl-sn-glycero-3-phosphoglycerol (n-C14:1) + H+ + Tetradecenoate (n-C14:1)  (periplasm)

111. Cardiolipin synthase (periplasmic, n-C16:0)
   2 Phosphatidylglycerol (dihexadecanoyl, n-C16:0) <-> Cardiolipin (tetrahexadecanoyl, n-C16:0) + Glycerol  (periplasm)

112. Cardiolipin hydrolase (periplasm, n-C16:0)
   Cardiolipin (tetrahexadecanoyl, n-C16:0) + H2O -> H+ + 1,2-dihexadecanoyl-sn-glycerol 3-phosphate + Phosphatidylglycerol (dihexadecanoyl, n-C16:0)  (periplasm)

113. Phosphatidate phosphatase (periplasmic, n-C16:0), EC 3.1.3.4
   H2O + 1,2-dihexadecanoyl-sn-glycerol 3-phosphate -> 1,2-Diacyl-sn-glycerol (dihexadecanoyl, n-C16:0) + Phosphate  (periplasm)
   Genes: WP_078236208.1

114. Phospholipase A2 (phosphatidylglycerol, n-C16:0) (periplasm)
   H2O + Phosphatidylglycerol (dihexadecanoyl, n-C16:0) -> 1-Acyl-sn-glycero-3-phosphoglycerol (n-C16:0) + H+ + Hexadecanoate (n-C16:0)  (periplasm)

115. Lysophospholipase L1 (2-acylglycerophosphoglycerol, n-C16:0) (periplasm)
   1-Acyl-sn-glycero-3-phosphoglycerol (n-C16:0) + H2O -> Glycerophosphoglycerol + H+ + Hexadecanoate (n-C16:0)  (periplasm)

116. Cardiolipin synthase (periplasmic, n-C18:0)
   2 Phosphatidylglycerol (dioctadecanoyl, n-C18:0) <-> Cardiolipin (tetraoctadecanoyl, n-C18:0) + Glycerol  (periplasm)

117. Cardiolipin hydrolase (periplasm, n-C18:0)
   Cardiolipin (tetraoctadecanoyl, n-C18:0) + H2O -> H+ + 1,2-dioctadecanoyl-sn-glycerol 3-phosphate + Phosphatidylglycerol (dioctadecanoyl, n-C18:0)  (periplasm)

118. Phosphatidate phosphatase (periplasmic, n-C18:0)
   H2O + 1,2-dioctadecanoyl-sn-glycerol 3-phosphate -> 1,2-Diacyl-sn-glycerol (dioctadecanoyl, n-C18:0) + Phosphate  (periplasm)
   Genes: WP_078236208.1

119. Phospholipase A1 (phosphatidylglycerol, n-C18:0) (periplasm)
   H2O + Phosphatidylglycerol (dioctadecanoyl, n-C18:0) -> 2-Acyl-sn-glycero-3-phosphoglycerol (n-C18:0) + H+ + Octadecanoate (n-C18:0)  (periplasm)

120. Phosphatidylglycerol phosphate phosphatase (periplasm, n-C14:0)
   H2O + Phosphatidylglycerophosphate (ditetradecanoyl, n-C14:0) -> Phosphatidylglycerol (ditetradecanoyl, n-C14:0) + Phosphate  (periplasm)
   Genes: WP_078236208.1 or WP_078236604.1

121. Phosphatidylglycerol phosphate phosphatase (periplasm, n-C14:1)
   H2O + Phosphatidylglycerophosphate (ditetradec-7-enoyl, n-C14:1) -> Phosphatidylglycerol (ditetradec-7-enoyl, n-C14:1) + Phosphate  (periplasm)
   Genes: WP_078236208.1 or WP_078236604.1

122. Phosphatidylglycerol phosphate phosphatase (periplasm, n-C16:0), EC 3.1.3.27
   H2O + Phosphatidylglycerophosphate (dihexadecanoyl, n-C16:0) -> Phosphatidylglycerol (dihexadecanoyl, n-C16:0) + Phosphate  (periplasm)
   Genes: WP_078236208.1 or WP_078236604.1

123. Phosphatidylglycerol phosphate phosphatase (periplasm, n-C16:1), EC 3.1.3.27
   H2O + Phosphatidylglycerophosphate (dihexadec-9-enoyl, n-C16:1) -> Phosphatidylglycerol (dihexadec-9-enoyl, n-C16:1) + Phosphate  (periplasm)
   Genes: WP_078236208.1 or WP_078236604.1

124. Phospholipase A1 (phosphatidylglycerol, n-C16:1) (periplasm)
   H2O + Phosphatidylglycerol (dihexadec-9-enoyl, n-C16:1) -> 2-Acyl-sn-glycero-3-phosphoglycerol (n-C16:1) + H+ + Hexadecenoate (n-C16:1)  (periplasm)

125. Phosphatidylglycerol phosphate phosphatase (periplasm, n-C18:0), EC 3.1.3.27
   H2O + Phosphatidylglycerophosphate (dioctadecanoyl, n-C18:0) -> Phosphatidylglycerol (dioctadecanoyl, n-C18:0) + Phosphate  (periplasm)
   Genes: WP_078236208.1 or WP_078236604.1

126. Phosphatidylglycerol phosphate phosphatase (periplasm, n-C18:1), EC 3.1.3.27
   H2O + Phosphatidylglycerophosphate (dioctadec-11-enoyl, n-C18:1) -> Phosphatidylglycerol (dioctadec-11-enoyl, n-C18:1) + Phosphate  (periplasm)
   Genes: WP_078236208.1 or WP_078236604.1

127. Phospholipase A2 (phosphatidylglycerol, n-C18:1) (periplasm)
   H2O + Phosphatidylglycerol (dioctadec-11-enoyl, n-C18:1) -> 1-Acyl-sn-glycero-3-phosphoglycerol (n-C18:1) + H+ + Octadecenoate (n-C18:1)  (periplasm)

128. Lysophospholipase L1 (2-acylglycerophosphoglycerol, n-C18:1) (periplasm)
   1-Acyl-sn-glycero-3-phosphoglycerol (n-C18:1) + H2O -> Glycerophosphoglycerol + H+ + Octadecenoate (n-C18:1)  (periplasm)

129. Phospholipase A1 (phosphatidylethanolamine, n-C14:1) (periplasm)
   H2O + Phosphatidylethanolamine (ditetradec-7-enoyl, n-C14:1) -> 2-Acyl-sn-glycero-3-phosphoethanolamine (n-C14:1) + H+ + Tetradecenoate (n-C14:1)  (periplasm)

130. Phospholipase A2 (phosphatidylethanolamine, n-C12:0) (periplasm)
   H2O + Phosphatidylethanolamine (didodecanoyl, n-C12:0) -> 1-Acyl-sn-glycero-3-phosphoethanolamine (n-C12:0) + Dodecanoate (n-C12:0) + H+  (periplasm)

131. Lysophospholipase L1 (2-acylglycerophosphoethanolamine, n-C12:0) (periplasm)
   1-Acyl-sn-glycero-3-phosphoethanolamine (n-C12:0) + H2O -> Dodecanoate (n-C12:0) + Sn-Glycero-3-phosphoethanolamine + H+  (periplasm)

132. Glycerophosphodiester phosphodiesterase (Glycerophosphoethanolamine), EC 3.1.4.46
   Sn-Glycero-3-phosphoethanolamine + H2O -> Ethanolamine + Glycerol 3-phosphate + H+  (periplasm)
   Genes: WP_078235943.1

133. Phospholipase A2 (phosphatidylethanolamine, n-C14:0) (periplasm)
   H2O + Phosphatidylethanolamine (ditetradecanoyl, n-C14:0) -> 1-Acyl-sn-glycero-3-phosphoethanolamine (n-C14:0) + H+ + Tetradecanoate (n-C14:0)  (periplasm)

134. Lysophospholipase L1 (2-acylglycerophosphoethanolamine, n-C14:0) (periplasm)
   1-Acyl-sn-glycero-3-phosphoethanolamine (n-C14:0) + H2O -> Sn-Glycero-3-phosphoethanolamine + H+ + Tetradecanoate (n-C14:0)  (periplasm)

135. Phospholipase A2 (phosphatidylethanolamine, n-C16:0) (periplasm)
   H2O + Phosphatidylethanolamine (dihexadecanoyl, n-C16:0) -> 1-Acyl-sn-glycero-3-phosphoethanolamine (n-C16:0) + H+ + Hexadecanoate (n-C16:0)  (periplasm)

136. Lysophospholipase L1 (2-acylglycerophosphoethanolamine, n-C16:0) (periplasm)
   1-Acyl-sn-glycero-3-phosphoethanolamine (n-C16:0) + H2O -> Sn-Glycero-3-phosphoethanolamine + H+ + Hexadecanoate (n-C16:0)  (periplasm)

137. Phospholipase A2 (phosphatidylethanolamine, n-C18:0) (periplasm)
   H2O + Phosphatidylethanolamine (dioctadecanoyl, n-C18:0) -> 1-Acyl-sn-glycero-3-phosphoethanolamine (n-C18:0) + H+ + Octadecanoate (n-C18:0)  (periplasm)

138. Lysophospholipase L1 (2-acylglycerophosphoethanolamine, n-C18:0) (periplasm)
   1-Acyl-sn-glycero-3-phosphoethanolamine (n-C18:0) + H2O -> Sn-Glycero-3-phosphoethanolamine + H+ + Octadecanoate (n-C18:0)  (periplasm)